AGORA2 Peptostreptococcus stis DSM 17678, a genome-scale metabolic model of Peptostreptococcus stis DSM 17678: subsystems with one or two reactions
Reactions are grouped by the subsystem they have in other AGORA2 strains.

Beta-alanine metabolism
- 4-Aminobutanal + Water + Nicotinamide adenine dinucleotide → 4-Aminobutanoate + 2 proton + Nicotinamide adenine dinucleotide - reduced in the cytoplasm. Aminobutyraldehyde Dehydrogenase (EC 1.2.1.-, 1.2.1.19, 1.2.1.3), encoded by g.2602.peg.697 or g.2602.peg.1723.
- L-aspartate + proton → beta-alanine + Carbon dioxide in the cytoplasm. Aspartate 1-Decarboxylase (EC 4.1.1.11, 4.1.1.15), encoded by 596315.3.1701.peg.

Fatty acid oxidation
- acyl carrier protein + Acetyl-CoA ⇌ Acetyl-ACP + Coenzyme A in the cytoplasm. Acetyl Coenzyme A Acp Transacylase (EC 2.3.1.38), encoded by g.2602.peg.1204 and g.2602.peg.1787.
- acyl carrier protein + Malonyl-CoA ⇌ Coenzyme A + Malonyl-[acyl-carrier protein] in the cytoplasm. Malonyl Coenzyme A-Acp Transacylase (EC 2.3.1.85), encoded by g.2602.peg.1814.

Glutathione metabolism
- L-cysteinylglycine + Water → L-cysteine + Glycine in the cytoplasm. Alanyl Aminopeptidase (Cys-Gly) (EC 3.4.11.1, 3.4.11.2, 3.4.11.23, 3.4.13.-, 3.4.13.18), encoded by g.2602.peg.23 or g.2602.peg.896 or g.2602.peg.1373.
- L-cysteinylglycine + L-glutamate → Reduced glutathione + Water in the cytoplasm. Gamma-glutamyltransferase (EC 2.3.2.2), no gene assigned.

Respiration
- ADP [cytoplasm] + 4 proton [extracellular] + hydrogenphosphate [cytoplasm] → ATP [cytoplasm] + Water [cytoplasm] + 3 proton [cytoplasm]. ATP synthase (four protons for one ATP) (EC 3.6.3.14), encoded by 596315.3.peg.1033 and 596315.3.peg.1034 and 596315.3.peg.1035 and 596315.3.peg.1036 and 596315.3.peg.1037 and 596315.3.peg.1038 and 596315.3.peg.1039 and 596315.3.peg.1040.
- proton + Nicotinamide adenine dinucleotide - reduced + Riboflavin → Nicotinamide adenine dinucleotide + Reduced riboflavin in the cytoplasm. flavin reductase (NAD) (EC 1.5.1.36, 1.5.1.41), encoded by g.2602.peg.94.

Biotin metabolism
- Holocarboxylase (biotin covalent bound to Lys residue of apoC) + ATP + Bicarbonate → ADP + Carboxybiotin-carboxyl-carrier protein + proton + hydrogenphosphate in the cytoplasm. biotin-carboxyl-carrier-protein:carbon-dioxide ligase (ADP-forming), encoded by g.2602.peg.1333 and g.2602.peg.1243 and unknown gene and g.2602.peg.1240.
- S-Adenosyl-L-methionine + Dethiobiotin + Sulfur → Biotin + 5-Deoxyadenosine + proton + L-methionine in the cytoplasm. Biotin synthase (EC 2.8.1.6), encoded by 596315.3.1627.peg.

Histidine metabolism
- N-Formimidoyl-L-glutamate + Water + proton → Formamide + L-glutamate in the cytoplasm. formimidoylglutamase (EC 3.5.3.8), encoded by g.2602.peg.807.

Urea cycle
- L-Glutamate 5-semialdehyde → 1-Pyrroline-5-carboxylate + Water + proton in the cytoplasm. L-Glutamate 5-Semialdehyde Dehydratase (Spontaneous), no gene assigned.
- proton + Ornithine → Carbon dioxide + Putrescine in the cytoplasm. Ornithine Decarboxylase (EC 4.1.1.17), encoded by g.2602.peg.1172 or g.2602.peg.1676.

tRNA Charging
- ATP + L-glutamate + tRNA (Glu) → AMP + L-Glutamyl-tRNA(Glu) + Diphosphate in the cytoplasm. Glutamyl-tRNA synthetase (EC 6.1.1.17), encoded by g.2602.peg.1738.

Glyoxylate and dicarboxylate metabolism
- ATP + D-glycerate → D-Glycerate 2-phosphate + ADP + proton in the cytoplasm. Glycerate Kinase (EC 2.7.1.165, 2.7.1.31), encoded by g.2602.peg.253.

Miscellaneous
- Hydrogen peroxide + proton + Nicotinamide adenine dinucleotide - reduced ⇌ 2 Water + Nicotinamide adenine dinucleotide in the cytoplasm. NADH peroxidase, encoded by g.2602.peg.1724 or g.2602.peg.1724.

Lipopolysaccharide biosynthesis
- CTP + 3-Deoxy-D-manno-2-octulosonate → CMP-3-deoxy-D-manno-octulosonate + Diphosphate in the cytoplasm. 3-deoxy-manno-octulosonate cytidylyltransferase (EC 2.7.7.38), encoded by g.2602.peg.997.

Taurine and hypotaurine metabolism
- L-cysteate(1-) + proton → Carbon dioxide + Taurine in the cytoplasm. 3-Sulfoalanine Carboxy-Lyase (EC 4.1.1.15, 4.1.1.29), encoded by g.2602.peg.1172.

Ubiquinone and other terpenoid-quinone biosynthesis
- 2-Octaprenylphenol + 0.5 O2 → 2-Octaprenyl-6-hydroxyphenol in the cytoplasm. 2-Octaprenylphenol hydroxylase, encoded by 596315.3.peg.751.

Oxidative phosphorylation
- Water + Diphosphate → proton + 2 hydrogenphosphate in the cytoplasm. Inorganic Diphosphatase (EC 3.6.1.1), encoded by g.2602.peg.738.

ROS detoxification
- 2 proton + 2 superoxide → Hydrogen peroxide + O2 in the cytoplasm. Superoxide Dismutase (EC 1.15.1.1), encoded by g.2602.peg.1411.
- Hydrogen peroxide + Reduced thioredoxin → 2 Water + Oxidized thioredoxin in the cytoplasm. hydrogen peroxide reductase (thioredoxin) (EC 1.11.1.7), encoded by g.2602.peg.112.

Others
- Water + Peptide-L-methionine + Oxidized thioredoxin ⇌ Peptide-L-methionine (R)-S-oxide + Reduced thioredoxin in the cytoplasm. Peptide-methionine thioredoxin-disulfide S-oxidoreductase, encoded by g.2602.peg.103.

Unassigned
- ATP + D-glycerate → 3-Phospho-D-glycerate + ADP + proton in the cytoplasm. ATP:(R)-Glycerate 3-Phosphotransferase Ec:2.7.1.31, encoded by g.2602.peg.253.